Cytoskeleton organisation > microfilament network > actin polymerisation > SCAR/WAVE ARP2/3-activating complex > component BRK1
Solanum tuberosum, MapMan bin assignment (PLAZA 5.0)

Identifier: 20.2.2.2.3
Parent bin: Cytoskeleton organisation > microfilament network > actin polymerisation > SCAR/WAVE ARP2/3-activating complex

Genes assigned to this bin (1):
- LOC102582169 (protein BRICK 1)
